# Lipid metabolism > sphingolipid biosynthesis > sphingolipid fatty acid 2-hydroxylase (FAH)

Organism: Miscanthus sinensis
Source: MapMan bin assignment (PLAZA 5.0)

Genes assigned to this bin (4):
Misin01G076000, MisinT385800, Misin02G046900, MisinT100500

Identifier: 5.4.11
Parent bin: Lipid metabolism > sphingolipid biosynthesis
